MapMan bin: Chromatin organisation > post-translational histone modification > histone deacetylation > HD1 histone deacetylase family > class-I histone deacetylase activities > SNL-HDA19 histone deacetylase complex > key scaffold component SNL
Species: Sequoiadendron giganteum
Database: MapMan bin assignment (PLAZA 5.0)
Identifier: 12.3.2.1.1.2.2
Parent bin: Chromatin organisation > post-translational histone modification > histone deacetylation > HD1 histone deacetylase family > class-I histone deacetylase activities > SNL-HDA19 histone deacetylase complex

Genes assigned to this bin (1):
- SEGI_13294
